Cell wall organisation > hemicellulose > xylan > biosynthesis > galacturonosyltransferase
Tripterygium wilfordii, MapMan bin assignment (PLAZA 5.0)

Identifier: 21.2.2.1.1
Parent bin: Cell wall organisation > hemicellulose > xylan > biosynthesis

Genes assigned to this bin (13):
- TWI09G0615
- TWI09G0772
- TWI09G1650
- TWI14G0392
- TWI18G0403
- TWI23G1325
- TWI36G0692
- TWI36G0832
- TWI36G1479
- TWI56G0131
- TWI75G0042
- TWI75G0893
- TWI79G1294
